Organism: Tabrizicola piscis. Proteins placed by automatic annotation (unreviewed entries).

Sub-pathway: L-serine from 3-phospho-D-glycerate
Step 1 of 3: phosphoglycerate dehydrogenase (EC 1.1.1.95). Genes: EI545_02975 (A0A3S8U2U4)
  (2R)-3-phosphoglycerate + NAD(+) = 3-phosphooxypyruvate + NADH + H(+) [RHEA:12641]
Step 2 of 3: phosphoserine transaminase (EC 2.6.1.52). Genes: EI545_02980 (A0A3S8U2Y1)
  O-phospho-L-serine + 2-oxoglutarate = 3-phosphooxypyruvate + L-glutamate [RHEA:14329]
Step 3 of 3: phosphoserine phosphatase (EC 3.1.3.3). Genes: serB (EI545_02985, A0A3S8U2R2)
  O-phospho-D-serine + H2O = D-serine + phosphate [RHEA:24873]
  O-phospho-L-serine + H2O = L-serine + phosphate [RHEA:21208]

Pathway: L-serine biosynthesis (amino-acid biosynthesis) in Tabrizicola piscis.
